Organism: Mus caroli. Proteins placed by automatic annotation (unreviewed entries).

Sub-pathway: AMP from IMP
Step 1 of 2: adenylosuccinate synthase (EC 6.3.4.4). Genes: Adss (A0A6P5PKW7), Adssl1 (A0A6P5QZA3)
  IMP + L-aspartate + GTP = N(6)-(1,2-dicarboxyethyl)-AMP + GDP + phosphate + 2 H(+) [RHEA:15753]
Step 2 of 2: adenylosuccinate lyase (EC 4.3.2.2). Genes: Adsl (A0A6P5R2U1)
  (2S)-2-[5-amino-1-(5-phospho-beta-D-ribosyl)imidazole-4-carboxamido]succinate = 5-amino-1-(5-phospho-beta-D-ribosyl)imidazole-4-carboxamide + fumarate [RHEA:23920]
  N(6)-(1,2-dicarboxyethyl)-AMP = fumarate + AMP [RHEA:16853]

Pathway: AMP biosynthesis via de novo pathway (purine metabolism) in Mus caroli.
